Nitrogen metabolism in Tistlia consotensis USBA 355
Subsystem of EMBL GEMs Tistlia consotensis USBA 355, a genome-scale metabolic model of Tistlia consotensis USBA 355. It holds 9 reactions and 10 genes.
The model file names no subsystems; reactions are grouped by the subsystem or pathway that their identifiers have in BiGG, VMH, KEGG or MetaCyc, so a group may be only a fragment of its pathway.

reaction | equation | compartment | EC | gene rule | PMID
Allantoinase | Allantoin + H2O → Allantoate + H+ | cytosol | 3.5.2.5 | WP_085123665.1 or WP_085125466.1 | -
L-glutamate ferredoxin oxidoreductase | 2-Oxoglutarate + L-Glutamine + 2 H+ + 2 Reduced ferredoxin → 2 L-Glutamate + 2 Oxidized ferredoxin | cytosol | 1.4.7.1 | WP_085120896.1 | -
GLYCL 2 | CO2 + 5,10-Methylenetetrahydrofolate + NADH + Ammonium → Glycine + NAD+ + 5,6,7,8-Tetrahydrofolate | cytosol | 2.1.2.10 | WP_085120998.1 or WP_085122975.1 | -
Nitric oxide dioxygenase | NADH + 2 Nitric oxide + 2 O2 → H+ + NAD+ + 2 Nitrate | cytosol | 1.14.12.17 | WP_085121580.1 or WP_085125692.1 | -
Ferredoxin-nitrate reductase | 2 H+ + Nitrate + 2 Reduced ferredoxin → H2O + Nitrite + 2 Oxidized ferredoxin | cytosol | 1.7.7.2 | WP_085123605.1 | -
Nitrate reductase (Cytochrome c) periplasmic | 4 H+ [cytosol] + Nitrate [cytosol] + 2 Ferrocytochrome C [cytosol] → H2O [cytosol] + Nitrite [cytosol] + 2 H+ [periplasm] + 2 Ferricytochrome c [cytosol] | several | - | - | -
Nitric oxide dioxygenase | NADPH + 2 Nitric oxide + 2 O2 → H+ + NADP+ + 2 Nitrate | cytosol | 1.14.12.17 | WP_085121580.1 or WP_085125692.1 | -
Nitric Oxide reductase (cytochrome b) periplasmic | Menaquinol 8 [cytosol] + 2 Nitric oxide [periplasm] → Menaquinone 8 [cytosol] + H2O [periplasm] + Nitrous oxide [periplasm] | several | - | WP_085124752.1 | -
Ureidoglycolate hydrolase | 2 H+ + H2O + (-)-Ureidoglycolate → CO2 + Glyoxylate + 2 Ammonium | cytosol | 3.5.3.19 | WP_085126607.1 | -